Organism: Oryza sativa Japonica Group
Source: MapMan bin assignment (MapMan store resource 541)

Genes assigned to this bin (1):
- LOC4342598 (probable D-2-hydroxyglutarate dehydrogenase, mitochondrial)

MapMan bin: Amino acid metabolism > amino acid degradation > lysine > D-2-hydroxyglutarate dehydrogenase
Identifier: 4.6.4.4
Parent bin: Amino acid metabolism > amino acid degradation > lysine
